Organism: Oryza longistaminata
Source: PlantRegMap
Method: promoter motif matches that lie in conserved elements or pass the FunTFBS conservation filter

Targets with a functional binding site (FunTFBS) (112):
KN538681.1_FG006, KN538681.1_FG218, KN538682.1_FG183, KN538683.1_FG034, KN538683.1_FG038, KN538685.1_FG008, KN538685.1_FG108, KN538686.1_FG041, KN538691.1_FG149, KN538692.1_FG014, KN538695.1_FG068, KN538699.1_FG081, KN538700.1_FG048, KN538702.1_FG013, KN538702.1_FG016, KN538710.1_FG014, KN538713.1_FG050, KN538714.1_FG002, KN538718.1_FG014, KN538720.1_FG009, KN538724.1_FG047, KN538725.1_FG102, KN538748.1_FG009, KN538755.1_FG010, KN538765.1_FG048,
KN538771.1_FG007, KN538780.1_FG014, KN538785.1_FG058, KN538791.1_FG045, KN538796.1_FG026, KN538821.1_FG024, KN538833.1_FG007, KN538837.1_FG041, KN538838.1_FG010, KN538840.1_FG003, KN538851.1_FG009, KN538861.1_FG004, KN538881.1_FG012, KN538896.1_FG020, KN538902.1_FG014, KN538911.1_FG014, KN538942.1_FG014, KN538946.1_FG005, KN538955.1_FG005, KN538966.1_FG010, KN538979.1_FG008, KN538983.1_FG002, KN538988.1_FG009, KN538991.1_FG002, KN538993.1_FG008,
KN538999.1_FG013, KN539003.1_FG013, KN539006.1_FG007, KN539025.1_FG010, KN539027.1_FG005, KN539057.1_FG011, KN539063.1_FG011, KN539085.1_FG006, KN539091.1_FG012, KN539108.1_FG009, KN539113.1_FG002, KN539147.1_FG001, KN539179.1_FG009, KN539187.1_FG004, KN539187.1_FG011, KN539195.1_FG019, KN539197.1_FG008, KN539231.1_FG003, KN539243.1_FG005, KN539298.1_FG001, KN539326.1_FG004, KN539329.1_FG012, KN539353.1_FG005, KN539390.1_FG013, KN539421.1_FG003,
KN539437.1_FG002, KN539440.1_FG005, KN539453.1_FG009, KN539548.1_FG002, KN539603.1_FG004, KN539615.1_FG002, KN539667.1_FG003, KN539667.1_FG006, KN539679.1_FG003, KN539710.1_FG002, KN539743.1_FG007, KN539763.1_FG006, KN539768.1_FG001, KN539823.1_FG006, KN539911.1_FG004, KN539980.1_FG002, KN540123.1_FG001, KN540139.1_FG002, KN540184.1_FG007, KN540282.1_FG001, KN540291.1_FG001, KN540350.1_FG003, KN540377.1_FG003, KN540526.1_FG005, KN540538.1_FG003,
KN540564.1_FG003, KN540724.1_FG003, KN540776.1_FG004, KN540858.1_FG001, KN540995.1_FG001, KN541054.1_FG001, KN541170.1_FG005, KN541282.1_FG003, KN541671.1_FG002, KN541751.1_FG004, KN541760.1_FG001, KN543019.1_FG002

Targets with a motif in a conserved element (83):
KN538683.1_FG110, KN538684.1_FG108, KN538694.1_FG003, KN538710.1_FG039, KN538714.1_FG082, KN538717.1_FG007, KN538724.1_FG041, KN538725.1_FG012, KN538731.1_FG011, KN538733.1_FG086, KN538737.1_FG004, KN538745.1_FG007, KN538753.1_FG015, KN538765.1_FG001, KN538773.1_FG005, KN538774.1_FG016, KN538775.1_FG031, KN538781.1_FG039, KN538797.1_FG007, KN538807.1_FG049, KN538813.1_FG006, KN538835.1_FG030, KN538849.1_FG004, KN538863.1_FG007, KN538895.1_FG004,
KN538909.1_FG017, KN538909.1_FG023, KN538921.1_FG006, KN538922.1_FG016, KN538932.1_FG009, KN538936.1_FG008, KN538956.1_FG003, KN538976.1_FG010, KN538984.1_FG002, KN538984.1_FG010, KN538991.1_FG003, KN538991.1_FG004, KN539011.1_FG023, KN539029.1_FG019, KN539035.1_FG011, KN539056.1_FG002, KN539065.1_FG003, KN539082.1_FG002, KN539082.1_FG012, KN539133.1_FG003, KN539160.1_FG009, KN539161.1_FG011, KN539178.1_FG002, KN539180.1_FG013, KN539188.1_FG015,
KN539195.1_FG005, KN539201.1_FG002, KN539219.1_FG005, KN539230.1_FG007, KN539245.1_FG012, KN539358.1_FG012, KN539363.1_FG008, KN539390.1_FG010, KN539399.1_FG003, KN539425.1_FG005, KN539513.1_FG003, KN539518.1_FG002, KN539522.1_FG009, KN539607.1_FG004, KN539678.1_FG004, KN539698.1_FG010, KN539723.1_FG009, KN539762.1_FG007, KN539793.1_FG001, KN539927.1_FG007, KN540056.1_FG001, KN540074.1_FG004, KN540110.1_FG005, KN540140.1_FG001, KN540214.1_FG008,
KN540299.1_FG001, KN540466.1_FG006, KN540566.1_FG004, KN540744.1_FG001, KN540808.1_FG002, KN541016.1_FG003, KN542158.1_FG002, KN542651.1_FG002

Regulon: KN540200.1_FG001 targets
